Organism: Penicillium camemberti FM 013. Proteins placed by automatic annotation (unreviewed entries).

Sub-pathway: prephenate from chorismate
Step 1 of 1: chorismate mutase (EC 5.4.99.5). Genes: PCAMFM013_S023g000054 (A0A0G4PN44)
  chorismate = prephenate [RHEA:13897]

Pathway: prephenate biosynthesis (metabolic intermediate biosynthesis) in Penicillium camemberti FM 013.
